Organism: [Eubacterium] cellulosolvens 6. Proteins placed by automatic annotation (unreviewed entries).

Member: methylenetetrahydrofolate reductase (NADH) (EC 1.5.1.54); methylenetetrahydrofolate reductase [NAD(P)H] (EC 1.5.1.20). Genes: EubceDRAFT1_0441 (I5AR70)
  (6S)-5-methyl-5,6,7,8-tetrahydrofolate + NAD(+) = (6R)-5,10-methylene-5,6,7,8-tetrahydrofolate + NADH + H(+) [RHEA:19821]
Member: formate--tetrahydrofolate ligase (EC 6.3.4.3). Genes: fhs (EubceDRAFT1_0440, I5AR69)
  (6S)-5,6,7,8-tetrahydrofolate + formate + ATP = (6R)-10-formyltetrahydrofolate + ADP + phosphate [RHEA:20221]
Member: methylenetetrahydrofolate dehydrogenase (NADP(+)) (EC 1.5.1.5); methenyltetrahydrofolate cyclohydrolase (EC 3.5.4.9). Genes: folD (EubceDRAFT1_0438, I5AR67)
  (6R)-5,10-methylene-5,6,7,8-tetrahydrofolate + NADP(+) = (6R)-5,10-methenyltetrahydrofolate + NADPH [RHEA:22812]
  (6R)-5,10-methenyltetrahydrofolate + H2O = (6R)-10-formyltetrahydrofolate + H(+) [RHEA:23700]

Pathway: tetrahydrofolate interconversion (one-carbon metabolism) in [Eubacterium] cellulosolvens 6.
